Tetrahydrofolate biosynthesis in Rhodoferax fermentans

Class: Cofactor biosynthesis. Proteins placed by automatic annotation (unreviewed entries).

Sub-pathway: 7,8-dihydrofolate from 2-amino-4-hydroxy-6-hydroxymethyl-7,8-dihydropteridine diphosphate and 4-aminobenzoate
Step 1 of 2: dihydropteroate synthase (EC 2.5.1.15). Genes: RF819_00920 (A0A1T1AMT2)
  (7,8-dihydropterin-6-yl)methyl diphosphate + 4-aminobenzoate = 7,8-dihydropteroate + diphosphate [RHEA:19949]
Step 2 of 2: tetrahydrofolate synthase (EC 6.3.2.17); dihydrofolate synthase (EC 6.3.2.12). Genes: RF819_18545 (A0A1T1AWF5)
  (6S)-5,6,7,8-tetrahydrofolyl-(gamma-L-Glu)(n) + L-glutamate + ATP = (6S)-5,6,7,8-tetrahydrofolyl-(gamma-L-Glu)(n+1) + ADP + phosphate + H(+) [RHEA:10580]
  7,8-dihydropteroate + L-glutamate + ATP = 7,8-dihydrofolate + ADP + phosphate + H(+) [RHEA:23584]
  (6R)-5,10-methylenetetrahydrofolyl-(gamma-L-Glu)(n) + L-glutamate + ATP = (6R)-5,10-methylenetetrahydrofolyl-(gamma-L-Glu)(n+1) + ADP + phosphate + H(+) [RHEA:51912]
  10-formyltetrahydrofolyl-(gamma-L-Glu)(n) + L-glutamate + ATP = 10-formyltetrahydrofolyl-(gamma-L-Glu)(n+1) + ADP + phosphate + H(+) [RHEA:51904]

Sub-pathway: 5,6,7,8-tetrahydrofolate from 7,8-dihydrofolate
Step 1 of 1: dihydrofolate reductase (EC 1.5.1.3). Genes: RF819_18070 (A0A1T1AWM2)
  (6S)-5,6,7,8-tetrahydrofolate + NADP(+) = 7,8-dihydrofolate + NADPH + H(+) [RHEA:15009]

Not placed at a step:
Other members. Genes: RF819_00870 (A0A1T1ANE9)
